PRPP Biosynthesis (SMP0438305)

Organism: Parasutterella excrementihominis YIT 11859
Category: Metabolite Pathway / Metabolic
Propagated by homology from SMP0000926

Description
The biosynthesis of phosphoribosyl pyrophosphate begins as a product of the pentose phosphate and D-ribose 5-phosphate interaction. When catalyzed with a phosphopentomutase, the product is a ribose 1-phosphate. Ribose 1-phosphate can interact spontaneously with ATP resulting in a release of hydrogen ion, ADP and a ribose 1,5-biphosphate. Ribose 1,5-biphosphate is then phosphorylated through a ribose 1,5-bisphosphokinase resulting in the release of ADP and phosphoribosyl pyrophosphate. Phosphoribosyl pyrophosphate will then participate in the purine nucleotides de novo biosynthesis pathway. Alternatively pentose phosphate and D-ribose 5-phosphate's interaction can be phosphorylated through an ATP driven ribose-phosphate diphosphokinase resulting in a release of a hydrogen ion, an AMP and a phosphoribosyl pyrophosphate which will again participate in the purine nucleotides de novo biosynthesis pathway.

Reactions among these elements
1. D-Ribose 5-phosphate + Adenosine triphosphate => Adenosine monophosphate + Hydrogen Ion + Phosphoribosyl pyrophosphate; enzyme: ribose-phosphate pyrophosphokinase

Proteins
Ribose-phosphate pyrophosphokinase; Guanylate kinase

Genes in the diagram
prs, xseA, gmk

Compounds and other labels in the diagram
Adenosine diphosphate; Adenosine monophosphate; Adenosine triphosphate; D-Ribose 5-phosphate; Hydrogen Ion; Magnesium; Phosphate; Phosphoribosyl pyrophosphate; Ribose 1,5-bisphosphate; Ribose 1-phosphate